5-phospho-alpha-D-ribose 1-diphosphate biosynthesis in Nesterenkonia xinjiangensis

Class: Metabolic intermediate biosynthesis. Proteins placed by automatic annotation (unreviewed entries).

Sub-pathway: 5-phospho-alpha-D-ribose 1-diphosphate from D-ribose 5-phosphate (route I)
Step 1 of 1: ribose-phosphate diphosphokinase (EC 2.7.6.1). Genes: prs (HNR09_000330, A0A7Z0GJ31)
  D-ribose 5-phosphate + ATP = 5-phospho-alpha-D-ribose 1-diphosphate + AMP + H(+) [RHEA:15609]
